Organism: Sphaerisporangium krabiense. Proteins placed by automatic annotation (unreviewed entries).

Member: beta-ketoacyl-[acyl-carrier-protein] synthase III (EC 2.3.1.180). Genes: BJ981_001727 (A0A7W8Z219), fabH (BJ981_005861, A0A7W9DSU5)
  malonyl-[ACP] + acetyl-CoA + H(+) = 3-oxobutanoyl-[ACP] + CO2 + CoA [RHEA:12080]
Member: beta-ketoacyl-[acyl-carrier-protein] synthase I (EC 2.3.1.41); beta-ketoacyl-[acyl-carrier-protein] synthase II (EC 2.3.1.179). Genes: BJ981_005859 (A0A7W8ZA23)
  a fatty acyl-[ACP] + malonyl-[ACP] + H(+) = a 3-oxoacyl-[ACP] + holo-[ACP] + CO2 [RHEA:22836]
  (9Z)-hexadecenoyl-[ACP] + malonyl-[ACP] + H(+) = 3-oxo-(11Z)-octadecenoyl-[ACP] + holo-[ACP] + CO2 [RHEA:55040]
Other members. Genes: BJ981_001319 (A0A7W8Z1R4), BJ981_007166 (A0A7W8ZCJ6), BJ981_001326 (A0A7W9DNR8), acpP (BJ981_005860, A0A7W9DSZ6)

Pathway: fatty acid biosynthesis (lipid metabolism) in Sphaerisporangium krabiense.
